AMP biosynthesis via de novo pathway in Arthrobacter pigmenti

Class: Purine metabolism. Proteins placed by automatic annotation (unreviewed entries).

Sub-pathway: AMP from IMP
Step 1 of 2: adenylosuccinate synthase (EC 6.3.4.4). Genes: purA (BJ994_000052, A0A846RPD9)
  IMP + L-aspartate + GTP = N(6)-(1,2-dicarboxyethyl)-AMP + GDP + phosphate + 2 H(+) [RHEA:15753]
Step 2 of 2: adenylosuccinate lyase (EC 4.3.2.2). Genes: BJ994_003146 (A0A846RR87)
  N(6)-(1,2-dicarboxyethyl)-AMP = fumarate + AMP [RHEA:16853]
  (2S)-2-[5-amino-1-(5-phospho-beta-D-ribosyl)imidazole-4-carboxamido]succinate = 5-amino-1-(5-phospho-beta-D-ribosyl)imidazole-4-carboxamide + fumarate [RHEA:23920]
